Geraniol degradation in Tetrahymena thermophila (strain SB210)
Subsystem of Path2Models BMID000000141145, a genome-scale metabolic model of Tetrahymena thermophila (strain SB210). It holds 5 reactions and 8 genes.
The model assigns no subsystems; reactions are grouped by the KEGG pathway of their KEGG reaction, so a group may be only a fragment of its pathway. Arrows are two-way because the pipeline did not curate directions.

1. 3-hydroxy-3-(4-methylpent-3-en-1-yl)glutaryl-CoA acetate-lyase (7-methyl-3-oxooct-6-enoyl-CoA-forming) (MNXR56735_i), EC 4.1.3.26, 4.1.3.4
   4 H(+) + acetate + 7-methyl-3-oxooct-6-enoyl-CoA OK <-> 4 H(+) + 3-hydroxy-3-(4-methylpent-3-en-1-yl)glutaryl-CoA(5-)  (intracellular)
   Genes: TTHERM_00686100

2. R08092 (MNXR60654_i), EC 1.3.99.-
   FADH2 + (2E)-5-methylhexa-2,4-dienoyl-CoA <-> 5-methylhex-4-enoyl-CoA + FAD  (intracellular)
   Genes: TTHERM_00151470

3. R08086 (MNXR60651_i), EC 1.2.1.-, 1.2.1.86
   2 H(+) + NADH(2-) + geranate <-> geranial + H2O + NAD(+)  (intracellular)
   Genes: TTHERM_00047370

4. 3-hydroxy-5-methylhex-4-enoyl-CoA:NAD+ oxidoreductase (MNXR17833_i), EC 1.1.1.35
   H(+) + NADH(2-) + 5-methyl-3-oxo-4-hexenoyl-CoA <-> 3-hydroxy-5-methylhex-4-enoyl-CoA + NAD(+)  (intracellular)
   Genes: TTHERM_00016060 or TTHERM_00085280 or TTHERM_00085290 or TTHERM_00085300 or TTHERM_00085310

5. R08087 (MNXR17827_i), EC 1.2.1.-
   H2O + (R)-(+)-citronellal + NAD(+) <-> H(+) + H(+) + NADH(2-) + citronellate  (intracellular)
   Genes: TTHERM_00047370

Genes: TTHERM_00047370, TTHERM_00686100, TTHERM_00151470, TTHERM_00016060, TTHERM_00085280, TTHERM_00085290, TTHERM_00085300, TTHERM_00085310